Phosphatidylethanolamine biosynthesis in Pseudoalteromonas piscicida

Class: Phospholipid metabolism. Proteins placed by automatic annotation (unreviewed entries).

Sub-pathway: phosphatidylethanolamine from CDP-diacylglycerol
Step 2 of 2: phosphatidylserine decarboxylase (EC 4.1.1.65). Genes: psd (CEX98_01640, A0A2A5JVE2)
  a 1,2-diacyl-sn-glycero-3-phospho-L-serine + H(+) = a 1,2-diacyl-sn-glycero-3-phosphoethanolamine + CO2 [RHEA:20828]
